4-aminobutanoate degradation in Pangasianodon hypophthalmus

Class: Amino-acid degradation. Proteins placed by automatic annotation (unreviewed entries).

Member: succinate-semialdehyde dehydrogenase (NAD(+)) (EC 1.2.1.24); succinate-semialdehyde dehydrogenase [NAD(P)(+)] (EC 1.2.1.16). Genes: PHYPO_G00001340 (A0A5N5Q3P0)
  succinate semialdehyde + NAD(+) + H2O = succinate + NADH + 2 H(+) [RHEA:13217]
